MapMan bin: Protein degradation > peptide tagging > Ubiquitin (UBQ)-anchor addition (ubiquitylation) > UBQ-ligase E3 activities > Cullin-based ubiquitylation complexes > SKP1-CUL1-FBX (SCF) E3 ligase complexes > F-BOX substrate adaptor components > UFO component
Species: Arabidopsis thaliana
Database: MapMan bin assignment (Mercator4 X4, Ensembl Plants 39)
Identifier: 19.4.1.5.4.1.4.3
Parent bin: Protein degradation > peptide tagging > Ubiquitin (UBQ)-anchor addition (ubiquitylation) > UBQ-ligase E3 activities > Cullin-based ubiquitylation complexes > SKP1-CUL1-FBX (SCF) E3 ligase complexes > F-BOX substrate adaptor components

Genes assigned to this bin (1):
- UFO (F-box family protein)
